MapMan bin: Chromatin organisation > nucleosome remodeling > CHD chromatin remodeling activities > CHD3-type chromatin remodeling factor (PKL/PKR)
Species: Physcomitrium patens
Database: MapMan bin assignment (PLAZA 5.0)
Identifier: 12.4.7.2
Parent bin: Chromatin organisation > nucleosome remodeling > CHD chromatin remodeling activities

Genes assigned to this bin (5):
- LOC112279485 (protein CHROMATIN REMODELING 4)
- LOC112274218 (CHD3-type chromatin-remodeling factor PICKLE)
- Pp3c18_19045
- LOC112290881 (protein CHROMATIN REMODELING 4)
- Pp3c18_19040
